# Glutathione metabolism - Pseudoalteromonas espejiana
KEGG pathway pea00480
Organism: Pseudoalteromonas espejiana (Prokaryotes > Bacteria > other Gammaproteobacteria > Pseudoalteromonas)
The steps and any description are KEGG's general ones. This genome's genes are matched to them by orthology.
Class: Metabolism > Metabolism of other amino acids

[Glutathione biosynthesis, glutamate => glutathione (module M00118, complete in this genome)]
(1) L-Glutamate => gamma-L-Glutamyl-L-cysteine. ATP + L-Glutamate + L-Cysteine <=> ADP + Orthophosphate + gamma-L-Glutamyl-L-cysteine (R00894, EC 6.3.2.2). Catalysed by glutamate---cysteine ligase: gshA (PESP_a1214).
(2) gamma-L-Glutamyl-L-cysteine => Glutathione. ATP + gamma-L-Glutamyl-L-cysteine + Glycine <=> ADP + Orthophosphate + Glutathione (R00497, EC 6.3.2.3). Catalysed by glutathione synthase: gshB (PESP_a0638).

[Further reactions]
* 5-Oxoproline => L-Glutamate. ATP + 5-Oxoproline + 2 H2O <=> ADP + Orthophosphate + L-Glutamate (R00251, EC 3.5.2.9). Catalysed by 5-oxoprolinase (ATP-hydrolysing) subunit A: PESP_b0180; 5-oxoprolinase (ATP-hydrolysing) subunit B: PESP_a1860; 5-oxoprolinase (ATP-hydrolysing) subunit C: PESP_a1858.
* NADPH + Glutathione disulfide => NADP+ + Glutathione. 2 Glutathione + NADP+ <=> Glutathione disulfide + NADPH + H+ (R00115, EC 1.8.1.7). Catalysed by glutathione reductase (NADPH): gor (PESP_a0431).
* Glutathione => Glutathione disulfide. Hydrogen peroxide + 2 Glutathione <=> Glutathione disulfide + 2 H2O (R00274, EC 1.11.1.9). Catalysed by glutathione peroxidase: PESP_a0068, PESP_a2333, PESP_a3265.
* Glutathione => Cys-Gly + L-Glutamate. Glutathione + H2O <=> Cys-Gly + L-Glutamate (R00494, EC 3.4.19.13). Catalysed by gamma-glutamyltranspeptidase / glutathione hydrolase: ggt (PESP_a1962), ggt (PESP_a2722).
* Cys-Gly => Glycine + L-Cysteine. Cys-Gly + H2O <=> L-Cysteine + Glycine (R00899, EC 3.4.11.1, 3.4.11.2, 3.4.11.23). Catalysed by leucyl aminopeptidase: pepA (PESP_a0795), pepA (PESP_a0858), pepA (PESP_b0549); aminopeptidase N: pepN (PESP_a2095); PepB aminopeptidase: pepB (PESP_a3104).
* Glutathione + L-Amino acid => (5-L-Glutamyl)-L-amino acid + Cys-Gly. Glutathione + L-Amino acid <=> Cys-Gly + (5-L-Glutamyl)-L-amino acid (R01262, EC 2.3.2.2). Catalysed by gamma-glutamyltranspeptidase / glutathione hydrolase: ggt.
* RX + Glutathione => R-S-Glutathione. RX + Glutathione <=> Halide + R-S-Glutathione (R03522, EC 2.5.1.18). Catalysed by glutathione S-transferase: gst (PESP_a1086), gst (PESP_a1265), gst (PESP_a3267), PESP_b0243.
* R-S-Glutathione => R-S-Cysteinylglycine + L-Glutamate. R-S-Glutathione + H2O <=> R-S-Cysteinylglycine + L-Glutamate (R03916, EC 2.3.2.2). Catalysed by gamma-glutamyltranspeptidase / glutathione hydrolase: ggt.
* R-S-Cysteinylglycine => S-Substituted L-cysteine + Glycine. R-S-Cysteinylglycine + H2O <=> S-Substituted L-cysteine + Glycine (R04951, EC 3.4.11.1, 3.4.11.2, 3.4.11.23). Catalysed by leucyl aminopeptidase: pepA; aminopeptidase N: pepN; PepB aminopeptidase: pepB.
* Glutathione => Glutathione disulfide. 2 Glutathione + ROOH <=> Glutathione disulfide + H2O + ROH (R12578, EC 1.11.1.27). Catalysed by glutathione-dependent peroxiredoxin: PESP_a2917; glutaredoxin/glutathione-dependent peroxiredoxin: PESP_a3380.
* NADP+ => NADPH. Isocitrate + NADP+ <=> 2-Oxoglutarate + CO2 + NADPH + H+ (R00267, EC 1.1.1.42). Catalysed by isocitrate dehydrogenase: icd (PESP_a2155), icd (PESP_a2236).
* NADP+ => NADPH. 6-Phospho-D-gluconate + NADP+ <=> D-Ribulose 5-phosphate + CO2 + NADPH + H+ (R01528, EC 1.1.1.44). Catalysed by 6-phosphogluconate dehydrogenase: gnd (PESP_a1810).
* NADP+ => NADPH. beta-D-Glucose 6-phosphate + NADP+ <=> D-Glucono-1,5-lactone 6-phosphate + NADPH + H+ (R02736, EC 1.1.1.363, 1.1.1.49). Catalysed by glucose-6-phosphate 1-dehydrogenase: zwf (PESP_a2478).
* L-Ornithine => Putrescine. L-Ornithine <=> Putrescine + CO2 (R00670, EC 4.1.1.17). Catalysed by ornithine decarboxylase: speC (PESP_b0691).
* Putrescine => Spermidine. S-Adenosylmethioninamine + Putrescine <=> 5'-Methylthioadenosine + Spermidine (R01920, EC 2.5.1.16). Catalysed by spermidine synthase: speE (PESP_a0043), PESP_a0220, speE (PESP_a3640), speE (PESP_b0107).
* Cadaverine => Aminopropylcadaverine. S-Adenosylmethioninamine + Cadaverine <=> 5'-Methylthioadenosine + Aminopropylcadaverine (R08359, EC 2.5.1.16). Catalysed by spermidine synthase: speE, PESP_a0220.

[Modules complete in this genome]
* Glutathione biosynthesis, glutamate => glutathione (M00118)
